# Solute transport > channels > chloride anion channel (VCCN)

Organism: Marchantia polymorpha
Source: MapMan bin assignment (PLAZA 5.0)

Genes assigned to this bin (2):
- Mapoly0009s0131
- Mapoly0071s0037

Identifier: 24.3.8
Parent bin: Solute transport > channels
